Histidine metabolism in Alicyclobacillus vulcanalis DSM 16176
Subsystem of EMBL GEMs Alicyclobacillus vulcanalis DSM 16176, a genome-scale metabolic model of Alicyclobacillus vulcanalis DSM 16176. It holds 8 reactions and 9 genes.
The model file names no subsystems; reactions are grouped by the subsystem or pathway that their identifiers have in BiGG, VMH, KEGG or MetaCyc, so a group may be only a fragment of its pathway.

reaction | equation | compartment | EC | gene rule | PMID
HISTP: Histidinol-phosphatase | H2O + L-Histidinol phosphate => L-Histidinol + Phosphate | cytosol | 3.1.3.15 | WP_076346147.1 | -
HISTD: Histidinol dehydrogenase | H2O + L-Histidinol + 2 NAD+ => 3 H+ + L-Histidine + 2 NADH | cytosol | 1.1.1.23 | WP_076346265.1 | -
PRMICI: 1-(5-phosphoribosyl)-5-[(5-phosphoribosylamino)methylideneamino)imidazole-4-carboxamide isomerase | 1-(5-Phosphoribosyl)-5-[(5-phosphoribosylamino)methylideneamino]imidazole-4-carboxamide <=> 5-[(5-phospho-1-deoxyribulos-1-ylamino)methylideneamino]-1-(5-phosphoribosyl)imidazole-4-carboxamide | cytosol | 5.3.1.16 | WP_076346259.1 | -
IG3PS: Imidazole-glycerol-3-phosphate synthase | L-Glutamine + 5-[(5-phospho-1-deoxyribulos-1-ylamino)methylideneamino]-1-(5-phosphoribosyl)imidazole-4-carboxamide => 5-Amino-1-(5-Phospho-D-ribosyl)imidazole-4-carboxamide + D-erythro-1-(Imidazol-4-yl)glycerol 3-phosphate + L-Glutamate + H+ | cytosol | 4.1.3.- | WP_076346257.1 or WP_076346261.1 or (WP_076346257.1 and WP_076346261.1) | -
IGPDH: Imidazoleglycerol-phosphate dehydratase | D-erythro-1-(Imidazol-4-yl)glycerol 3-phosphate => H2O + 3-(Imidazol-4-yl)-2-oxopropyl phosphate | cytosol | 4.2.1.19 | WP_076346263.1 | -
PRPPS: Phosphoribosylpyrophosphate synthetase | ATP + Alpha-D-Ribose 5-phosphate <=> AMP + H+ + 5-Phospho-alpha-D-ribose 1-diphosphate | cytosol | 2.7.6.1 | WP_076346752.1 | -
ATPPRT: ATP phosphoribosyltransferase | ATP + 5-Phospho-alpha-D-ribose 1-diphosphate => Diphosphate + 1-(5-Phosphoribosyl)-ATP | cytosol | 2.4.2.17 | WP_076346267.1 | -
PRATPP: Phosphoribosyl-ATP pyrophosphatase | H2O + 1-(5-Phosphoribosyl)-ATP => H+ + Diphosphate + 1-(5-Phosphoribosyl)-AMP | cytosol | 3.6.1.31 | WP_076346255.1 | -

Genes: WP_076346267.1, WP_076346265.1, WP_076346147.1, WP_076346257.1, WP_076346261.1, WP_076346263.1, WP_076346255.1, WP_076346259.1, WP_076346752.1